Gut microbiome atlas model msp_1189: Taurine and hypotaurine metabolism
Organism: unclassified Clostridiales 2 (metagenomic species pangenome msp_1189)
5 reactions.
The model file names no subsystems; reactions are grouped by the subsystem or pathway that their identifiers have in BiGG, VMH, KEGG or MetaCyc, so a group may be only a fragment of its pathway.

1. Acetyl-CoA:orthophosphate acetyltransferase, EC 2.3.1.8
   Phosphate + Acetyl-CoA + H+ <=> CoA + Acetylphosphate  (cytosol)

2. ATP:acetate phosphotransferase, EC 2.7.2.1, 2.7.2.15
   ADP + Acetylphosphate => ATP + Acetate + H+  (cytosol)

3. rxn01758
   H2O + NAD + 3-Sulfinoalanine => NADH + H+ + L-Cysteate  (cytosol)

4. 3-Sulfoalanine carboxy-lyase, EC 4.1.1.15, 4.1.1.29
   H+ + L-Cysteate => CO2 + Taurine  (cytosol)

5. 3-Sulfino-L-alanine carboxy-lyase, EC 4.1.1.15, 4.1.1.29
   H+ + 3-Sulfinoalanine => CO2 + Hypotaurine  (cytosol)